Organism: Leucothrix pacifica. Proteins placed by automatic annotation (unreviewed entries).

Member: 6-carboxytetrahydropterin synthase (EC 4.1.2.50). Genes: queD (DKW60_18935, A0A317C9T8)
  7,8-dihydroneopterin 3'-triphosphate + H2O = 6-carboxy-5,6,7,8-tetrahydropterin + triphosphate + acetaldehyde + 2 H(+) [RHEA:27966]
Member: 7-carboxy-7-deazaguanine synthase (EC 4.3.99.3). Genes: queE (DKW60_18930, A0A317C3R8)
  6-carboxy-5,6,7,8-tetrahydropterin + H(+) = 7-carboxy-7-carbaguanine + NH4(+) [RHEA:27974]
Member: 7-cyano-7-deazaguanine synthase (EC 6.3.4.20). Genes: queC (DKW60_18940, A0A317C609)
  7-carboxy-7-carbaguanine + NH4(+) + 2 ATP = 7-cyano-7-carbaguanine + 2 AMP + 2 diphosphate + 2 H(+) [RHEA:27982]

Pathway: 7-cyano-7-deazaguanine biosynthesis (purine metabolism) in Leucothrix pacifica.
